Organism: Alteribacillus persepolensis. Proteins placed by automatic annotation (unreviewed entries).

Member: coproporphyrinogen III oxidase (coproporphyrin-forming) (EC 1.3.3.15). Genes: SAMN05192534_10772 (A0A1G8DFU7)
  coproporphyrinogen III + 3 O2 = coproporphyrin III + 3 H2O2 [RHEA:43436]
Member: coproporphyrin ferrochelatase (EC 4.99.1.9). Genes: cpfC (SAMN05192534_10771, A0A1G8DFE8)
  Fe-coproporphyrin III + 2 H(+) = coproporphyrin III + Fe(2+) [RHEA:49572]

Pathway: protoheme biosynthesis (porphyrin-containing compound metabolism) in Alteribacillus persepolensis.
